Urea degradation in Muricoccus roseus

Class: Nitrogen metabolism. Proteins placed by automatic annotation (unreviewed entries).

Sub-pathway: CO(2) and NH(3) from urea (urease route)
Step 1 of 1: urease (EC 3.5.1.5). Genes: ureB (SAMN02745194_00889, A0A1M6DBT3), ureA (SAMN02745194_00890, A0A1M6DC73), ureC (SAMN02745194_00888, A0A1M6DCA5)
  urea + 2 H2O + H(+) = hydrogencarbonate + 2 NH4(+) [RHEA:20557]
